# Mitophagy - yeast - Podospora pseudoanserina
KEGG pathway ppsa04139
Organism: Podospora pseudoanserina (Eukaryotes > Fungi > Ascomycetes > Sordariomycetes)
Genes are placed on KEGG's reference pathway by orthology. The organism may not use every step.
Class: Cellular Processes > Transport and catabolism

Interactions and regulation (reference wiring, genes placed by orthology):
  Key: -> activation, -| inhibition, => induced expression, =| repressed expression, --- binding, -+- dissociation, ..> indirect effect, -/- lost interaction, ... state change.
  Sirolimus (JAN/USAN/INN) is linked to TOR1 (relation type not given)
  TOR1 -> the complex of SMD3 + SIN3
  wsc1/QC764_123100 [WSC] -> PKC1_2 (indirect effect)
  PKC1_2 -> BCK1 (phosphorylation)
  BCK1 -> MKK1 (phosphorylation)
  SLN1 -| MgSsk1 (indirect effect)
  MgSsk1 -> wis1 (indirect effect)
  wis1 -> HOG1 (phosphorylation)
  HOG1 -> CKA2/CKB2/CKB1 (indirect effect)
  FIS1 -> DNM1
  DNM1 -> ATG11
  the complex of MDM34 + MDM10 + MDM12_2 + MMM1 -> DNM1

Genes:
  TOR1 (QC764_409630): phosphatidylinositol kinase-related protein kinase tor1 [K07203; EC 2.7.11.1]
  SMD3 (QC764_209040): small nuclear ribonucleoprotein Sm D3 [K11088]
  SIN3 (QC764_108910): Transcriptional regulatory protein sin3 [K11644]
  YME1 (QC764_306030): i-AAA protease yme1 [K08955; EC 3.4.24.-]
  wsc1 (QC764_511910): Protein SLG1 [K11244]
  QC764_123100: hypothetical protein [K11244]
  PKC1_2 (QC764_608430): Serine/threonine kinase [K02677; EC 2.7.11.13]
  BCK1 (QC764_509370): mitogen-activated protein kinase kinase kinase [K11229; EC 2.7.11.25]
  MKK1 (QC764_710270): Protein kinase C signaling pathway involved MAPKK protein [K08294; EC 2.7.12.2]
  SLN1 (QC764_200220): Histidine kinase osmosensor [K11231; EC 2.7.13.3]
  MgSsk1 (QC764_121260): Two-component response regulator SSK1p [K11233]
  wis1 (QC764_115320): MAP kinase kinase Wis1 [K11227; EC 2.7.12.2]
  HOG1 (QC764_123930): MAPK protein hog1 [K04441; EC 2.7.11.24]
  CKA2 (QC764_111090): Casein kinase II subunit alpha' [K03097; EC 2.7.11.1]
  CKB2 (QC764_113880): casein kinase 2 regulatory subunit [K03115]
  CKB1 (QC764_403900): casein kinase 2 regulatory subunit [K03115]
  FIS1 (QC764_303970): Mitochondrial fission 1 protein [K17969]
  DNM1 (QC764_112670): Dynamin-related GTPase protein [K17065; EC 3.6.5.5]
  ATG11 (QC764_114210): oligomeric, coiled-coil, peripheral membrane protein [K08330]
  MDM34 (QC764_705170): ERMES complex subunit [K17775]
  MDM10 (QC764_711600): Mitochondrial distribution and morphology protein 10 [K17774]
  MDM12_2 (QC764_103220): Mitochondrial distribution and morphology protein 12 [K17765]
  MMM1 (QC764_702350): ERMES complex subunit mmm1 [K17764]
  ATG8 (QC764_305250): ubiquitin-like protein atg8 [K08341]
  ATG1 (QC764_710890): Serine/threonine-protein kinase [K08269; EC 2.7.11.1]
  QC764_303070: hypothetical protein [K19717]
  PTC6 (QC764_604190): Protein phosphatase 2C 6 [K19708; EC 3.1.3.16, 3.1.3.43]
  MSS4 (QC764_509630): Phosphatidylinositol-4-phosphate 5-kinase [K00889; EC 2.7.1.68]
  MIP1 (QC764_707570): DNA-directed DNA polymerase gamma mip1 [K02332; EC 2.7.7.7]
  YLH47 (QC764_101780): LETM1 domain-containing protein ylh47 [K17800]
  QC764_212900: hypothetical protein [K11841; EC 3.4.19.12]
